One subsystem of EMBL GEMs Bacillus abyssalis DSM 25875, a genome-scale metabolic model of Bacillus abyssalis DSM 25875: 19 reactions and 17 genes.
The model file names no subsystems; reactions are grouped by the subsystem or pathway that their identifiers have in BiGG, VMH, KEGG or MetaCyc, so a group may be only a fragment of its pathway.

reaction | equation | compartment | EC | gene rule | PMID
3-hydroxyisobutyryl-CoA hydrolase | H2O + (S)-3-Hydroxyisobutyryl-CoA => Coenzyme A + H+ + 3-Hydroxy-2-methylpropanoate | cytosol | 3.1.2.4 | - | -
Acetolactate synthase | H+ + 2 Pyruvate => (S)-2-Acetolactate + CO2 | cytosol | 2.2.1.6 | WP_078409152.1 or (WP_078413958.1 and WP_078414931.1) | -
Ketol-acid reductoisomerase (2,3-dihydroxy-3-methylbutanoate) | (R)-2,3-Dihydroxy-3-methylbutanoate + Nicotinamide adenine dinucleotide phosphate <=> (S)-2-Acetolactate + H+ + Nicotinamide adenine dinucleotide phosphate - reduced | cytosol | 1.1.1.86 | WP_078413957.1 | -
Acyl CoA dehydrogenase  isobutyryl CoA | O2 + 2 Isobutyryl-CoA => 2 H2O + 2 2-Methylprop-2-enoyl-CoA | cytosol | 1.3.99.2 | WP_078408811.1 or WP_078410840.1 or WP_078414218.1 | -
Dihydroxy-acid dehydratase (2,3-dihydroxy-3-methylbutanoate) | (R)-2,3-Dihydroxy-3-methylbutanoate => 3-Methyl-2-oxobutanoate + H2O | cytosol | 4.2.1.9 | WP_078408988.1 or WP_078410423.1 | -
2-isopropylmalate synthase | 3-Methyl-2-oxobutanoate + Acetyl-CoA + H2O => 3-Carboxy-3-hydroxy-4-methylpentanoate + Coenzyme A + H+ | cytosol | 2.3.3.13 | WP_078410524.1 | -
2-isopropylmalate hydratase | 2-Isopropylmaleate + H2O <=> 3-Carboxy-3-hydroxy-4-methylpentanoate | cytosol | 4.2.1.33 | WP_078413954.1 and WP_078413955.1 | -
Valine dehydrogenase | H2O + Nicotinamide adenine dinucleotide + L-Valine <=> 3-Methyl-2-oxobutanoate + H+ + Nicotinamide adenine dinucleotide - reduced + Ammonium | cytosol | 1.4.1.23, 1.4.1.9 | WP_078413706.1 | -
Valine transaminase | 2-Oxoglutarate + L-Valine <=> 3-Methyl-2-oxobutanoate + L-Glutamate | cytosol | 2.6.1.6 | WP_078411596.1 | -
Isoleucine transaminase | 2-Oxoglutarate + L-Isoleucine <=> (S)-3-Methyl-2-oxopentanoate + L-Glutamate | cytosol | 2.6.1.42 | WP_078411596.1 | -
Leucine transaminase | 2-Oxoglutarate + L-Leucine <=> 4-Methyl-2-oxopentanoate + L-Glutamate | cytosol | 2.6.1.67 | WP_078411596.1 | -
L leucine dehydrogenase | H2O + L-Leucine + Nicotinamide adenine dinucleotide <=> 4-Methyl-2-oxopentanoate + H+ + Nicotinamide adenine dinucleotide - reduced + Ammonium | cytosol | 1.4.1.9 | WP_078413706.1 | -
3-isopropylmalate dehydrogenase | 3-Carboxy-2-hydroxy-4-methylpentanoate + Nicotinamide adenine dinucleotide => 3-Carboxy-4-methyl-2-oxopentanoate + H+ + Nicotinamide adenine dinucleotide - reduced | cytosol | 1.1.1.85 | WP_078413956.1 | -
2-Oxo-4-methyl-3-carboxypentanoate decarboxylation | 3-Carboxy-4-methyl-2-oxopentanoate + H+ => 4-Methyl-2-oxopentanoate + CO2 | cytosol | 1.1.1.85 | none (spontaneous) | -
3-isopropylmalate dehydratase | 3-Carboxy-2-hydroxy-4-methylpentanoate <=> 2-Isopropylmaleate + H2O | cytosol | 4.2.1.33 | WP_078413954.1 and WP_078413955.1 | -
L-threonine deaminase | L-Threonine => 2-Oxobutanoate + Ammonium | cytosol | 4.3.1.19 | WP_078409703.1 or WP_078410808.1 | -
2-aceto-2-hydroxybutanoate synthase | 2-Oxobutanoate + H+ + Pyruvate => (S)-2-Aceto-2-hydroxybutanoate + CO2 | cytosol | 2.2.1.6 | WP_078413958.1 and WP_078414931.1 | -
Ketol-acid reductoisomerase (2-Acetolactate) | (S)-2-Aceto-2-hydroxybutanoate + H+ + Nicotinamide adenine dinucleotide phosphate - reduced <=> (R)-2,3-Dihydroxy-3-methylpentanoate + Nicotinamide adenine dinucleotide phosphate | cytosol | 1.1.1.86 | WP_078413957.1 | -
Dihydroxy-acid dehydratase (2,3-dihydroxy-3-methylpentanoate) | (R)-2,3-Dihydroxy-3-methylpentanoate => (S)-3-Methyl-2-oxopentanoate + H2O | cytosol | 4.2.1.9 | WP_078408988.1 or WP_078410423.1 | -

Genes: WP_078413958.1, WP_078414931.1, WP_078409152.1, WP_078408811.1, WP_078410840.1, WP_078414218.1, WP_078408988.1, WP_078410423.1, WP_078411596.1, WP_078413956.1, WP_078413954.1, WP_078413955.1, WP_078410524.1, WP_078413957.1, WP_078413706.1, WP_078409703.1, WP_078410808.1

Subsystem: Valine, leucine, and isoleucine metabolism